A KEGG organism pathway
Organism: Homarus americanus (American lobster) (Eukaryotes > Animals > other Arthropods > Crustaceans)
Derived from the reference map by orthology, which does not show that the pathway is active here.

Genes:
* mtSSB (121868824): uncharacterized protein LOC121868824 isoform X1 [K03111]
* Pms2 (121875298): mismatch repair endonuclease PMS2-like isoform X1 [K10858]
* Mlh1 (121879969): DNA mismatch repair protein Mlh1-like [K08734]
* Msh6 (121861362): LOW QUALITY PROTEIN: DNA mismatch repair protein Msh6-like [K08737]
* spel1 (121861200): DNA mismatch repair protein Msh2-like isoform X1 [K08735]
* 121855826: DNA mismatch repair protein Msh3-like [K08736]
* 121862425: uncharacterized protein LOC121862425 isoform X1 [K08739]
* Gnf1 (121855470): replication factor C subunit 1-like [K10754]
* RfC4 (121861510): replication factor C subunit 2-like [K10755]
* 121871029: replication factor C subunit 4-like [K10755]
* RfC3 (121873821): replication factor C subunit 5-like [K10756]
* RfC38 (121874427): LOW QUALITY PROTEIN: replication factor C subunit 3-like [K10756]
* 121868064: proliferating cell nuclear antigen-like [K04802]
* tos (121873842): exonuclease 1-like isoform X1 [K10746; EC 3.1.-.-]
* RpA-70 (121862910): replication protein A 70 kDa DNA-binding subunit-like [K07466]
* RPA2 (121871392): replication protein A 32 kDa subunit-like [K10739]
* 121860752: uncharacterized protein LOC121860752 [K10740]
* PolD1 (121863712): DNA polymerase delta catalytic subunit-like [K02327; EC 2.7.7.7]
* PolD2 (121878793): DNA polymerase delta subunit 2-like [K02328]
* 121879954: DNA polymerase delta subunit 3-like [K03504]
* DNAlig1 (121870130): DNA ligase 1-like isoform X1 [K10747; EC 6.5.1.1, 6.5.1.6, 6.5.1.7]

The pathway described above: Mismatch repair - Homarus americanus (American lobster)
KEGG pathway hame03430
Class: Genetic Information Processing > Replication and repair

DNA mismatch repair (MMR) is a highly conserved biological pathway that plays a key role in maintaining genomic stability. MMR corrects DNA mismatches generated during DNA replication, thereby preventing mutations from becoming permanent in dividing cells. MMR also suppresses homologous recombination and was recently shown to play a role in DNA damage signaling. Defects in MMR are associated with genome-wide instability, predisposition to certain types of cancer including HNPCC, resistance to certain chemotherapeutic agents, and abnormalities in meiosis and sterility in mammalian systems. The Escherichia coli MMR pathway has been extensively studied and is well characterized. In E. coli, the mismatch-activated MutS-MutL-ATP complex licenses MutH to incise the nearest unmethylated GATC sequence. UvrD and an exonuclease generate a gap. This gap is filled by pol III and DNA ligase. The GATC sites are then methylated by Dam. Several human MMR proteins have been identified based on their homology to E. coli MMR proteins. These include human homologs of MutS and MutL. Although E. coli MutS and MutL proteins are homodimers, human MutS and MutL homologs are heterodimers. The role of hemimethylated dGATC sites as a signal for strand discrimination is not conserved from E. coli to human. Human MMR is presumed to be nick-directed in vivo, and is thought to discriminate daughter and template strands using a strand-specific nick.
